Chlorocyclohexane and chlorobenzene degradation - Rhodothermaceae bacterium RA
KEGG pathway rbar00361
Organism: Rhodothermaceae bacterium RA (Prokaryotes > Bacteria > Rhodothermota > unclassified Rhodothermaceae)
Genes are placed on KEGG's reference pathway by orthology. The organism may not use every step.
Class: Metabolism > Xenobiotics biodegradation and metabolism

## Reactions
  2,5-Dichloro-carboxymethylenebut-2-en-4-olide => 2,5-Dichloro-4-oxohex-2-enedioate. 2,5-Dichloro-carboxymethylenebut-2-en-4-olide + H2O <=> 2,5-Dichloro-4-oxohex-2-enedioate (R06835, EC 3.1.1.45). Catalysed by carboxymethylenebutenolidase: AWN76_013335, AWN76_001735.
  cis-2-Chloro-4-carboxymethylenebut-2-en-1,4-olide => 2-Chloromaleylacetate. cis-2-Chloro-4-carboxymethylenebut-2-en-1,4-olide + H2O <=> 2-Chloromaleylacetate (R05511, EC 3.1.1.45). Catalysed by carboxymethylenebutenolidase: AWN76_013335, AWN76_001735.
  trans-4-Carboxymethylenebut-2-en-4-olide => 2-Maleylacetate. trans-4-Carboxymethylenebut-2-en-4-olide + H2O <=> 2-Maleylacetate (R06838, EC 3.1.1.45). Catalysed by carboxymethylenebutenolidase: AWN76_013335, AWN76_001735.
  cis-4-Carboxymethylenebut-2-en-4-olide => 2-Maleylacetate. cis-4-Carboxymethylenebut-2-en-4-olide + H2O <=> 2-Maleylacetate (R03893, EC 3.1.1.45). Catalysed by carboxymethylenebutenolidase: AWN76_013335, AWN76_001735.
  Protoanemonin => cis-Acetylacrylate. Protoanemonin + H2O <=> cis-Acetylacrylate (R05510, EC 3.1.1.45). Catalysed by carboxymethylenebutenolidase: AWN76_013335, AWN76_001735.
  2,3,5-Trichlorodienelactone => 2,3,5-Trichloromaleylacetate. 2,3,5-Trichlorodienelactone + H2O <=> 2,3,5-Trichloromaleylacetate (R09136, EC 3.1.1.45). Catalysed by carboxymethylenebutenolidase: AWN76_013335, AWN76_001735.
